Organism: Rhodobacter sphaeroides 2.4.1
Source: GCF_000012905Cyc 28.1 (computationally predicted pathway/genome database)

Steps:
1. 3-methylbut-3-en-1-yl diphosphate <=> prenyl diphosphate (EC 5.3.3.2)
   enzyme: isopentenyl-diphosphate delta-isomerase, encoded by RSP_0276
2. prenyl diphosphate + 3-methylbut-3-en-1-yl diphosphate => geranyl diphosphate + diphosphate (EC 2.5.1.1)
   enzyme: farnesyl-diphosphate synthase, encoded by crtE (RSP_0265)
   enzyme: geranylgeranyl pyrophosphate synthetase, encoded by ispA (RSP_1135)
3. geranyl diphosphate + 3-methylbut-3-en-1-yl diphosphate => (2E,6E)-farnesyl diphosphate + diphosphate (EC 2.5.1.10)
   enzyme: geranylgeranyl pyrophosphate synthetase, encoded by ispA (RSP_1135)
   enzyme: farnesyl-diphosphate synthase, encoded by crtE (RSP_0265)

Genes (3): RSP_0276, crtE, ispA

Pathway name: trans, trans-farnesyl diphosphate biosynthesis

Identifier: PWY-5123
Synonyms: FPP biosynthesis; trans, trans-farnesyl diphosphate biosynthesis
Pathway class: All-Trans-Farnesyl-PP-Biosynthesis
Evidence: computational
